# Lipid metabolism > fatty acid biosynthesis > fatty acid desaturation > electron supply > NADH:cytochrome-b5 reductase (CBR1)

Organism: Vanilla planifolia
Source: MapMan bin assignment (PLAZA 5.0)

Genes assigned to this bin (1):
- HPP92_000811

Identifier: 5.1.7.1.1
Parent bin: Lipid metabolism > fatty acid biosynthesis > fatty acid desaturation > electron supply
